Pathway: Cationic antimicrobial peptide (CAMP) resistance - Sphingobacteriaceae bacterium GW460-11-11-14-LB5
KEGG pathway sbx01503
Organism: Sphingobacteriaceae bacterium GW460-11-11-14-LB5 (Prokaryotes > Bacteria > Bacteroidota > unclassified Sphingobacteriaceae)
Genes are placed on KEGG's reference pathway by orthology. The organism may not use every step.
Class: Human Diseases > Drug resistance: antimicrobial

## Interactions and regulation (reference wiring, genes placed by orthology)
  Key: -> activation, -| inhibition, => induced expression, =| repressed expression, --- binding, -+- dissociation, ..> indirect effect, -/- lost interaction, ... state change.
  CA265_23015 [acrA] group (CA265_23015 [acrA], CA265_05040 [acrA], CA265_06870 [acrA], CA265_17645 [acrA], CA265_04765 [acrA], CA265_24185 [acrA]) --- CA265_17650 [acrB]
  the complex of CA265_23015 [acrA] group + CA265_17650 [acrB] --- CA265_16385 [tolC] group (CA265_16385 [tolC], CA265_17655 [tolC], CA265_24190 [tolC], CA265_04775 [tolC])
  CA265_21485 [lpxA] -> KDO2-lipid A

## Genes
  CA265_09050: N-acetylmuramoyl-L-alanine amidase [K01448; EC 3.5.1.28]
  CA265_09055: N-acetylmuramoyl-L-alanine amidase [K01448; EC 3.5.1.28]
  CA265_10340: hypothetical protein [K04771; EC 3.4.21.107]
  CA265_23030: serine protease [K04771; EC 3.4.21.107]
  CA265_06255: serine protease [K04771; EC 3.4.21.107]
  CA265_23015: efflux transporter periplasmic adaptor subunit [K03585]
  CA265_05040: efflux transporter periplasmic adaptor subunit [K03585]
  CA265_06870: efflux transporter periplasmic adaptor subunit [K03585]
  CA265_17645: efflux transporter periplasmic adaptor subunit [K03585]
  CA265_04765: efflux transporter periplasmic adaptor subunit [K03585]
  CA265_24185: efflux transporter periplasmic adaptor subunit [K03585]
  CA265_17650: acriflavin resistance protein [K18138]
  CA265_16385: transporter [K12340]
  CA265_17655: transporter [K12340]
  CA265_24190: transporter [K12340]
  CA265_04775: transporter [K12340]
  CA265_21485: acyl-[acyl-carrier-protein]--UDP-N-acetylglucosamine O-acyltransferase [K00677; EC 2.3.1.129]
